Amino Acid Metabolism in Frankia discariae BCU110501
Subsystem of EMBL GEMs Frankia discariae BCU110501, a genome-scale metabolic model of Frankia discariae BCU110501. It holds 4 reactions and 8 genes.
The model file names no subsystems; reactions are grouped by the subsystem or pathway that their identifiers have in BiGG, VMH, KEGG or MetaCyc, so a group may be only a fragment of its pathway.

- ATP + CoA + 4-Hydroxyphenylacetate => AMP + Diphosphate + 4 Hydroxyphenylacetyl CoA C29H42N7O18P3S in the cytosol. Phenylacetate-CoA ligase (hydroxyphenylacetate) (EC 6.2.1.-), encoded by WP_018500672.1 or WP_026239279.1.
- Glyceraldehyde 3-phosphate + L-Glutamine + Alpha-D-Ribose 5-phosphate => L-Glutamate + H+ + 3 H2O + Phosphate + Pyridoxal 5'-phosphate in the cytosol. Pyridoxal-5-phosphate synthase, encoded by WP_018500107.1 and WP_020572254.1.
- N2-Acetyl-L-ornithine + L-Glutamate <=> N-Acetyl-L-glutamate + Ornithine in the cytosol. Ornithine transacetylase (EC 2.3.1.35), encoded by WP_018503057.1 or WP_026239471.1.
- L-Glutamate 5-semialdehyde + H2O + NAD+ => L-Glutamate + 2 H+ + NADH in the cytosol. PUTA3 (EC 1.2.1.88), encoded by WP_018504445.1 or WP_026239322.1.

Genes: WP_018503057.1, WP_026239471.1, WP_018500672.1, WP_026239279.1, WP_018500107.1, WP_020572254.1, WP_018504445.1, WP_026239322.1